L-arabinose degradation via L-ribulose in Brenneria rubrifaciens

Class: Carbohydrate degradation. Proteins placed by automatic annotation (unreviewed entries).

Sub-pathway: D-xylulose 5-phosphate from L-arabinose (bacterial route)
Step 1 of 3: L-arabinose isomerase (EC 5.3.1.4). Genes: araA (EH207_08920, A0A4P8QWP4)
  beta-L-arabinopyranose = L-ribulose [RHEA:14821]
Step 2 of 3: ribulokinase (EC 2.7.1.16). Genes: araB (EH207_08915, A0A4P8QZ22)
  D-ribulose + ATP = D-ribulose 5-phosphate + ADP + H(+) [RHEA:17601]
  L-ribulose + ATP = L-ribulose 5-phosphate + ADP + H(+) [RHEA:22072]
